Pyridoxal 5'-phosphate salvage in Paramylibacter kogurei

Class: Cofactor metabolism. Proteins placed by automatic annotation (unreviewed entries).

Sub-pathway: pyridoxal 5'-phosphate from pyridoxine 5'-phosphate
Step 1 of 1: pyridoxal 5'-phosphate synthase (EC 1.4.3.5). Genes: pdxH (BFP76_13235, A0A2G5KBD7)
  pyridoxine 5'-phosphate + O2 = pyridoxal 5'-phosphate + H2O2 [RHEA:15149]
  pyridoxamine 5'-phosphate + O2 + H2O = pyridoxal 5'-phosphate + H2O2 + NH4(+) [RHEA:15817]
